oocyte/zygote/embryo maturation arrest 6
Mus musculus, Rat Genome Database disease ontology annotations

An oocyte/zygote/embryo maturation arrest that is characterized by primary infertility due to defective sperm-binding to an abnormally thin zona pellucida (ZP) in patient oocytes and that has material basis in homozygous mutation in the ZP2 gene on chromosome 16p12.3-p12.2.

Identifier: DOID:0061308
Synonyms: oocyte maturation defect 6; OOMD6; OZEMA6
Parent terms: is a autosomal recessive disease; is a oocyte/zygote/embryo maturation arrest; is a Female Infertility
Evidence codes: ISO sequence orthology

Genes annotated directly (2):
- Zp3 (zona pellucida glycoprotein 3): ISO from ClinVar PMID:28886344
- Zp2 (zona pellucida glycoprotein 2): ISO from OMIM; ISO from ClinVar PMID:25741868
